Organism: Microbacterium oryzae. Proteins placed by automatic annotation (unreviewed entries).

Sub-pathway: UDP-N-acetyl-alpha-D-glucosamine from N-acetyl-alpha-D-glucosamine 1-phosphate
Step 1 of 1: UDP-N-acetylglucosamine diphosphorylase (EC 2.7.7.23); glucosamine-1-phosphate N-acetyltransferase (EC 2.3.1.157). Genes: glmU (D7D94_01020, A0A6I6E8J8)
  N-acetyl-alpha-D-glucosamine 1-phosphate + UTP + H(+) = UDP-N-acetyl-alpha-D-glucosamine + diphosphate [RHEA:13509]
  alpha-D-glucosamine 1-phosphate + acetyl-CoA = N-acetyl-alpha-D-glucosamine 1-phosphate + CoA + H(+) [RHEA:13725]

Pathway: UDP-N-acetyl-alpha-D-glucosamine biosynthesis (nucleotide-sugar biosynthesis) in Microbacterium oryzae.
